Organism: Lactuca sativa
Source: MapMan bin assignment (PLAZA 5.0)

Substrate-to-CDC48 bridging factor (2):
Lsat_1_v5_gn_7_14940, Lsat_1_v5_gn_7_92681

MapMan bin: Protein homeostasis > ubiquitin-proteasome system > membrane-associated protein degradation > inner nuclear membrane-associated protein degradation (INMAD)
Identifier: 19.2.4.5
Parent bin: Protein homeostasis > ubiquitin-proteasome system > membrane-associated protein degradation
Child terms with annotated genes: Protein homeostasis > ubiquitin-proteasome system > membrane-associated protein degradation > inner nuclear membrane-associated protein degradation (INMAD) > substrate-to-CDC48 bridging factor (PUX3/4/5) (2)
